# Multi-process regulation > ROP-GTPase regulatory system > RopGEF guanine nucleotide exchange factor activities > exchange factor (SPIKE)

Organism: Zea mays
Source: MapMan bin assignment (MapMan store resource 537)

Genes assigned to this bin (2):
- LOC100273928 (uncharacterized LOC100273928)
- LOC103639174 (guanine nucleotide exchange factor SPIKE 1)

Identifier: 27.5.3.2
Parent bin: Multi-process regulation > ROP-GTPase regulatory system > RopGEF guanine nucleotide exchange factor activities
